Alanine and Aspartate Metabolism in Herbaspirillum seropedicae Z67
Subsystem of EMBL GEMs Herbaspirillum seropedicae Z67, a genome-scale metabolic model of Herbaspirillum seropedicae Z67. It holds 9 reactions and 15 genes.
The model file names no subsystems; reactions are grouped by the subsystem or pathway that their identifiers have in BiGG, VMH, KEGG or MetaCyc, so a group may be only a fragment of its pathway.

reaction | equation | compartment | EC | gene rule | PMID
Alanine racemase | L-Alanine <=> D-Alanine | cytosol | 5.1.1.1 | alr or alr | -
D-Amino acid dehydrogenase | D-Alanine + FAD + H2O => FADH2 + Ammonium + Pyruvate | cytosol | 1.4.99.1 | ACP92_RS08340 | -
L-alanine transaminase | 2-Oxoglutarate + L-Alanine <=> L-Glutamate + Pyruvate | cytosol | 2.6.1.2 | ACP92_RS10420 or alaC or ACP92_RS17835 or ACP92_RS23185 | -
Aspartate transaminase | 2-Oxoglutarate + L-Aspartate <=> L-Glutamate + Oxaloacetate | cytosol | 2.6.1.1 | ACP92_RS08990 or ACP92_RS10420 or ACP92_RS15080 or ACP92_RS23185 | -
Aspartate semialdehyde dehydrogenase  irreversible | 4-Phospho-L-aspartate + H+ + NADPH => L-Aspartate 4-semialdehyde + NADP+ + Phosphate | cytosol | 1.2.1.11 | asd | -
L-asparaginase | L-Asparagine + H2O => L-Aspartate + Ammonium | periplasm | 3.5.1.38 | WP_048348739.1 | -
L-asparaginase | L-Asparagine + H2O => L-Aspartate + Ammonium | cytosol | 3.5.1.38 | ACP92_RS09145 or ACP92_RS21520 or WP_048348739.1 | -
Asparagine synthase (glutamine-hydrolysing) | L-Aspartate + ATP + L-Glutamine + H2O => AMP + L-Asparagine + L-Glutamate + H+ + Diphosphate | cytosol | 6.3.5.4 | ACP92_RS13750 or asnB or asnB | -
L-aspartate oxidase | L-Aspartate + H2O + O2 => Hydrogen peroxide + Ammonium + Oxaloacetate | cytosol | 1.4.3.2 | nadB | -